Organism: Neisseria chenwenguii. Proteins placed by automatic annotation (unreviewed entries).

Sub-pathway: D-alanine from L-alanine
Step 1 of 1: alanine racemase (EC 5.1.1.1). Genes: alr (BG910_02465, A0A220S063)
  L-alanine = D-alanine [RHEA:20249]

Pathway: D-alanine biosynthesis (amino-acid biosynthesis) in Neisseria chenwenguii.
